16bestgem Ascophyllum nodosum MALE: D-galactose detoxification
Organism: Ascophyllum nodosum
3 reactions and 31 genes.

1. ATP:D-galactose 1-phosphotransferase (GALACTOKIN-RXN)
   α-D-galactopyranose + ATP <-> H+ + α-D-galactose 1-phosphate + ADP  (cytosol)
   Genes: (A_nodosum_M_contig4554_8_1 and A_nodosum_M_contig2249_10_6) or (A_nodosum_M_contig378_4_2) or (A_nodosum_M_contig143_16_1 and A_nodosum_M_contig1925_1_1 and A_nodosum_M_contig1925_3_1 and A_nodosum_M_contig143_10_1 and A_nodosum_M_contig143_11_1 and A_nodosum_M_contig4130_1_1 and A_nodosum_M_contig143_14_1) or (A_nodosum_M_contig313_51_3) or (A_nodosum_M_contig2249_10_6) or (A_nodosum_M_contig4554_8_1) or (A_nodosum_M_contig127_98_1) or (A_nodosum_M_contig234_23_2) or (A_nodosum_M_contig313_51_1 and A_nodosum_M_contig313_51_3) or (A_nodosum_M_contig1925_1_1 and A_nodosum_M_contig143_16_1 and A_nodosum_M_contig143_7_1 and A_nodosum_M_contig1925_3_1 and A_nodosum_M_contig143_10_1 and A_nodosum_M_contig143_11_1 and A_nodosum_M_contig4130_1_1 and A_nodosum_M_contig143_14_1) or (A_nodosum_M_contig313_51_1) or (A_nodosum_M_contig4130_1_1 and A_nodosum_M_contig1925_3_1) or (A_nodosum_M_contig143_11_1) or (A_nodosum_M_contig143_14_1) or (A_nodosum_M_contig143_10_1)

2. UTP:alpha-D-hexose-1-phosphate uridylyltransferase (UTPHEXPURIDYLYLTRANS-RXN)
   H+ + α-D-galactose 1-phosphate + UTP <-> UDP-α-D-galactose + diphosphate  (cytosol)
   Genes: (A_nodosum_M_contig161_13_4) or (A_nodosum_M_contig3084_1_4 and A_nodosum_M_contig926_2_1 and A_nodosum_M_contig5339_2_1) or (A_nodosum_M_contig3084_1_4 and A_nodosum_M_contig161_13_4 and A_nodosum_M_contig926_2_1 and A_nodosum_M_contig5339_2_1) or (A_nodosum_M_contig419_53_3) or (A_nodosum_M_contig2453_12_1) or (A_nodosum_M_contig83_69_1) or (A_nodosum_M_contig17_56_1) or (A_nodosum_M_contig4619_2_1) or (A_nodosum_M_contig313_51_3) or (A_nodosum_M_contig1036_40_1)

3. UDPglucose 4-epimerase (UDPGLUCEPIM-RXN)
   UDP-α-D-glucose <-> UDP-α-D-galactose  (cytosol)
   Genes: (A_nodosum_M_contig2453_14_1) or (A_nodosum_M_contig4573_3_2 and A_nodosum_M_contig1768_1_1) or (A_nodosum_M_contig4573_3_2 and A_nodosum_M_contig7281_1_2 and A_nodosum_M_contig1768_1_1 and A_nodosum_M_contig2453_14_1) or (A_nodosum_M_contig4573_1_1) or (A_nodosum_M_contig80_22_2)

Genes: A_nodosum_M_contig4554_8_1, A_nodosum_M_contig2249_10_6, A_nodosum_M_contig378_4_2, A_nodosum_M_contig143_16_1, A_nodosum_M_contig1925_1_1, A_nodosum_M_contig1925_3_1, A_nodosum_M_contig143_10_1, A_nodosum_M_contig143_11_1, A_nodosum_M_contig4130_1_1, A_nodosum_M_contig143_14_1, A_nodosum_M_contig313_51_3, A_nodosum_M_contig127_98_1, A_nodosum_M_contig234_23_2, A_nodosum_M_contig313_51_1, A_nodosum_M_contig143_7_1, A_nodosum_M_contig2453_14_1, A_nodosum_M_contig4573_3_2, A_nodosum_M_contig1768_1_1, A_nodosum_M_contig7281_1_2, A_nodosum_M_contig4573_1_1, A_nodosum_M_contig80_22_2, A_nodosum_M_contig161_13_4, A_nodosum_M_contig3084_1_4, A_nodosum_M_contig926_2_1, A_nodosum_M_contig5339_2_1, A_nodosum_M_contig419_53_3, A_nodosum_M_contig2453_12_1, A_nodosum_M_contig83_69_1, A_nodosum_M_contig17_56_1, A_nodosum_M_contig4619_2_1, A_nodosum_M_contig1036_40_1